Organism: Schinkia azotoformans LMG 9581. Proteins placed by automatic annotation (unreviewed entries).

Sub-pathway: L-tryptophan from chorismate
Step 1 of 5: anthranilate synthase (EC 4.1.3.27). Genes: trpE (BAZO_09306, K6DGX4)
  chorismate + L-glutamine = anthranilate + pyruvate + L-glutamate + H(+) [RHEA:21732]
Step 2 of 5: anthranilate phosphoribosyltransferase (EC 2.4.2.18). Genes: trpD (BAZO_10161, K6D3U7), trpD (BAZO_09301, K6D4B2)
  N-(5-phospho-beta-D-ribosyl)anthranilate + diphosphate = 5-phospho-alpha-D-ribose 1-diphosphate + anthranilate [RHEA:11768]
Step 3 of 5: phosphoribosylanthranilate isomerase (EC 5.3.1.24). Genes: trpF (BAZO_10151, K6C7Q8), trpF (BAZO_09291, K6C869)
  N-(5-phospho-beta-D-ribosyl)anthranilate = 1-(2-carboxyphenylamino)-1-deoxy-D-ribulose 5-phosphate [RHEA:21540]
Step 4 of 5: indole-3-glycerol-phosphate synthase (EC 4.1.1.48). Genes: BAZO_10156 (K6E1W0), trpC (BAZO_09296, K6E2C3)
  1-(2-carboxyphenylamino)-1-deoxy-D-ribulose 5-phosphate + H(+) = (1S,2R)-1-C-(indol-3-yl)glycerol 3-phosphate + CO2 + H2O [RHEA:23476]
Step 5 of 5: tryptophan synthase (EC 4.2.1.20). Genes: trpB (BAZO_04325, K6CBQ8), trpB (BAZO_10171, K6DFS1), trpA (BAZO_10166, K6DGF8)
  (1S,2R)-1-C-(indol-3-yl)glycerol 3-phosphate + L-serine = D-glyceraldehyde 3-phosphate + L-tryptophan + H2O [RHEA:10532]

Pathway: L-tryptophan biosynthesis (amino-acid biosynthesis) in Schinkia azotoformans LMG 9581.
